Receptor: CD27
Organism: Ovis aries

Ligands in cell-cell communication lists:
- CD70: listed by ConnectomeDB2025; inferred from the human pair; PMID 15723067, 7479974, 8120384, 8186199, 9767422, 9862673